Lipopolysaccharide biosynthesis in Aeromonas dhakensis
Subsystem of 196024.108 (emmamglass/ProbioticsAndWomensHealth), a genome-scale metabolic model of Aeromonas dhakensis. It holds 21 reactions and 26 genes.
The model file names no subsystems; reactions are grouped by the subsystem or pathway that their identifiers have in BiGG, VMH, KEGG or MetaCyc, so a group may be only a fragment of its pathway.
The model names genes by KEGG entries, such as ahd:AI20_20955. These are probably homologs, not this organism's own genes.

1. D-Glycero-Alpha-D-Manno-Heptose 1,7-Bisphosphate 7-Phosphohydrolase (rxn16613_c), EC 3.1.3.83
   (5R)-5-[(1R)-1-hydroxy-2-(phosphonatooxy)ethyl]-1-O-phosphonato-alpha-D-lyxopyranose + H2O ⇌ 1-O-phosphonato-D-glycero-alpha-D-manno-heptopyranose + Phosphate  (cytosol)
   Genes: ahd:AI20_20955

2. sedoheptulose 7-phosphate isomerase (rxn13947_c), EC 5.3.1.28
   Sedoheptulose7-phosphate ⇌ D-Glycero-D-manno-heptose7-phosphate  (cytosol)
   Genes: paur:FGL86_14650 or ahd:AI20_11295

3. D-glycero-D-manno-heptose 7-phosphate kinase (rxn13941_c), EC 2.7.1.167
   ATP + D-Glycero-D-manno-heptose7-phosphate ⇌ ADP + H+ + D-Glycero-D-manno-heptose1-7-bisphosphate  (cytosol)
   Genes: ahd:AI20_00370

4. D-Glycero-Beta-D-Manno-Heptose 1,7-Bisphosphate 7-Phosphohydrolase (rxn03919_c), EC 3.1.3.82
   D-Glycero-D-manno-heptose1-7-bisphosphate + H2O ⇌ D-Glycero-D-manno-heptose1-phosphate + Phosphate  (cytosol)
   Genes: ahd:AI20_20955

5. D-glycero-D-manno-hepose 1-phosphate adenyltransferase (rxn13940_c), EC 2.7.7.70
   ATP + D-Glycero-D-manno-heptose1-phosphate → PPi + ADP-D-glycero-D-manno-heptose  (cytosol)
   Genes: ahd:AI20_00370

6. ADP-D-glycero-D-manno-heptose 6-epimerase (rxn03511_c), EC 5.1.3.20
   ADP-D-glycero-D-manno-heptose ⇌ ADP-L-glycero-D-manno-heptose  (cytosol)
   Genes: ahd:AI20_19815

7. D-glycero-alpha-D-manno-heptose 7-phosphate aldose-ketose-isomerase (rxn16611_c), EC 5.3.1.28
   Sedoheptulose7-phosphate ⇌ (5R)-5-[(1R)-1-hydroxy-2-(phosphonatooxy)ethyl]-alpha-D-lyxopyranose  (cytosol)
   Genes: paur:FGL86_14650 or ahd:AI20_11295

8. 2-Dehydro-3-deoxy-D-octonate-8-phosphate (rxn32365_c), EC 2.5.1.55, 4.1.2.16
   D-Arabinose5-phosphate + H2O + Phosphoenolpyruvate → Phosphate + 3-Deoxy-D-manno-octulosonate8-phosphate  (cytosol)
   Genes: adh:CK627_10040

9. 3-Deoxy-Manno-Octulosonate-8-Phosphatase (rxn32076_c), EC 3.1.3.45
   3-Deoxy-D-manno-octulosonate8-phosphate + H2O → Phosphate + KDO  (cytosol)
   Genes: ahd:AI20_21455

10. CTP:3-deoxy-D-manno-octulosonate cytidylyltransferase (rxn02405_c), EC 2.7.7.38
   KDO + CTP → CMP-KDO + PPi + H+  (cytosol)
   Genes: ahd:AI20_05490 or lyj:FKV23_08795

11. Cmp-3-Deoxy-D-Manno-Oct-2-Ulosonate:(Kdo)-Lipid Iva 3-Deoxy-D-Manno-Oct-2-Ulosonate Transferase (rxn03439_c), EC 2.4.99.13
   CMP-KDO + KDO-lipid IV(A) ⇌ kdo2-lipid iva + CMP + H+  (cytosol)
   Genes: hor:Hore_18890 or ahd:AI20_18655 or hhl:Halha_2401

12. LAUROYLACYLTRAN-RXN (rxn20026_c), EC 2.3.1.-, 2.3.1.241
   kdo2-lipid iva + Dodecanoyl-ACP ⇌ Lauroyl-KDO2-lipid IV(A) + ACP  (cytosol)
   Genes: ahd:AI20_00365

13. Endotoxin Synthesis (myristoyl transferase) (rxn06848_c), EC 2.3.1.-
   kdo2-lipid a + ACP ⇌ Lauroyl-KDO2-lipid IV(A) + Myristoyl-ACP  (cytosol)
   Genes: adh:CK627_14290 or btrh:F543_17070 or adh:CK627_14285

14. (R)-3-Hydroxytetradecanoly-[Acyl-Carrier-Protein]:Udp-N-Acetyl-Glucosamine 3-O-(3-Hydroxytetradecanoyl)Transferase (rxn06729_c), EC 2.3.1.129
   UDP-N-acetylglucosamine + H+ + HMA ⇌ UDP-3-O-(beta-hydroxymyristoyl)-N-acetylglucosamine + ACP  (cytosol)
   Genes: adh:CK627_20210

15. LpxC deacetylase (rxn31098_c), EC 3.5.1.108
   H2O + UDP-3-O-(beta-hydroxymyristoyl)-N-acetylglucosamine ⇌ UDP-3-O-(beta-hydroxymyristoyl)-D-glucosamine + Acetate  (cytosol)
   Genes: aha:AHA_3879

16. (3R)-3-Hydroxymyristoyl-[Acyl-Carrier Protein]:Udp-3-O-[(3R)-3-Hydroxymyristoyl]-Alpha-D-Glucosamine N-Acetyltransferase (rxn06723_c), EC 2.3.1.191
   UDP-2,3-bis(3-hydroxytetradecanoyl)glucosamine + ACP ⇌ UDP-3-O-(beta-hydroxymyristoyl)-D-glucosamine + HMA  (cytosol)
   Genes: ahd:AI20_13295 or sphl:LPB140_06400

17. Cmp-3-Deoxy-D-Manno-Oct-2-Ulosonate:Lipid Iva 3-Deoxy-D-Manno-Oct-2-Ulosonate Transferase (rxn03182_c), EC 2.4.99.12
   CMP-KDO + Lipid IV(A) ⇌ KDO-lipid IV(A) + CMP + H+  (cytosol)
   Genes: hor:Hore_18890 or ahd:AI20_18655 or hhl:Halha_2401

18. Atp:(Kdo)-Lipid Iva 3-Deoxy-Alpha-D-Manno-Oct-2-Ulopyranose 4-Phosphotransferase (rxn21639_c), EC 2.7.1.166
   KDO-lipid IV(A) + ATP ⇌ 4-O-Phospho-alpha-Kdo-(2->6)-lipid IVA + ADP + H+  (cytosol)
   Genes: adh:CK627_03690

19. Udp-2,3-Diacylglucosamine Pyrophosphatase (rxn20046_c), EC 3.6.1.54
   H2O + UDP-2,3-bis(3-hydroxytetradecanoyl)glucosamine → 2 H+ + UMP + Lipid X  (cytosol)
   Genes: adh:CK627_12015

20. Udp-2,3-Bis(3-Hydroxytetradecanoyl)Glucosamine:2,3-Bis-(3-Hydroxytetradecanoyl)-Alpha-D-Glucosaminyl-1-Phosphate 2,3-Bis(3-Hydroxytetradecanoyl)-Glucosaminyltransferase (rxn03159_c), EC 2.4.1.182
   UDP-2,3-bis(3-hydroxytetradecanoyl)glucosamine + Lipid X ⇌ Lipid A disaccharide + UDP  (cytosol)
   Genes: ahd:AI20_13280

21. Lipid-A 4'-Kinase (rxn27286_c), EC 2.7.1.130
   Lipid A disaccharide + ATP ⇌ Lipid IV(A) + ADP + H+  (cytosol)
   Genes: adh:CK627_11920 or paeu:BN889_03330 or net:Neut_2110

Genes: adh:CK627_11920, paeu:BN889_03330, net:Neut_2110, adh:CK627_03690, ahd:AI20_13280, ahd:AI20_05490, lyj:FKV23_08795, hor:Hore_18890, ahd:AI20_18655, hhl:Halha_2401, adh:CK627_14290, btrh:F543_17070, adh:CK627_14285, ahd:AI20_19815, ahd:AI20_20955, adh:CK627_20210, ahd:AI20_21455, aha:AHA_3879, paur:FGL86_14650, ahd:AI20_11295, ahd:AI20_00365, adh:CK627_10040, adh:CK627_12015, ahd:AI20_13295, sphl:LPB140_06400, ahd:AI20_00370